MapMan bin: Lipid metabolism > phytosterol biosynthesis > phytosterol C4-demethylation complex > scaffold protein component ERG28
Species: Acer truncatum
Database: MapMan bin assignment (PLAZA 5.0)
Identifier: 5.5.2.5
Parent bin: Lipid metabolism > phytosterol biosynthesis > phytosterol C4-demethylation complex

Genes assigned to this bin (1):
- Atru.chr13.908
